SPDL1
Organism: Homo sapiens
Evidence: text mining, prediction, high-throughput screens or automatic expansion of pathway diagrams; not curated as such by hand
Identifier: Q96EA4
Protein name: Protein Spindly

Text-mined or predicted regulation:
E2F4 (Transcription factor E2F4) regulates transcription of SPDL1 [HTRIdb, PAZAR, DoRothEA confidence D; PMID 17531812]
Transcription factors without a cited paper, each regulates transcription of SPDL1: BRCA1 [ENCODE-proximal]; CEBPB, EP300, FOXA1, GTF2F1, HDAC2, MAX, MYC, RAD21, RFX5, SMC3, SP1, TCF4, TFAP2A, TFAP2C [ENCODE-distal]; CTCF, ETS1 [PAZAR, DoRothEA confidence D]; ZBTB33 [ENCODE-proximal, HOCOMOCO, JASPAR, ReMap, DoRothEA confidence C]